Organism: Desulfosporosinus fructosivorans. Proteins placed by automatic annotation (unreviewed entries).

Sub-pathway: protein N(6)-(lipoyl)lysine from octanoyl-[acyl-carrier-protein]
Step 2 of 2: lipoyl synthase (EC 2.8.1.8); lipoyl(octanoyl) transferase (EC 2.3.1.181). Genes: lipA (E4K67_10160, A0A4Z0R5J2)
  [[Fe-S] cluster scaffold protein carrying a second [4Fe-4S](2+) cluster] + N(6)-octanoyl-L-lysyl-[protein] + 2 oxidized [2Fe-2S]-[ferredoxin] + 2 S-adenosyl-L-methionine + 4 H(+) = [[Fe-S] cluster scaffold protein] + N(6)-[(R)-dihydrolipoyl]-L-lysyl-[protein] + 4 Fe(3+) + 2 hydrogen sulfide + 2 5'-deoxyadenosine + 2 L-methionine + 2 reduced [2Fe-2S]-[ferredoxin] [RHEA:16585]
  octanoyl-[ACP] + L-lysyl-[protein] = N(6)-octanoyl-L-lysyl-[protein] + holo-[ACP] + H(+) [RHEA:17665]

Pathway: protein lipoylation via endogenous pathway (protein modification) in Desulfosporosinus fructosivorans.
